Organism: Inhella crocodyli. Proteins placed by automatic annotation (unreviewed entries).

Sub-pathway: L-homocysteine from S-adenosyl-L-homocysteine
Step 1 of 1: adenosylhomocysteinase (EC 3.13.2.1). Genes: ahcY (EOD73_06765, A0A3S2XXC8)
  S-adenosyl-L-homocysteine + H2O = L-homocysteine + adenosine [RHEA:21708]

Pathway: L-homocysteine biosynthesis (amino-acid biosynthesis) in Inhella crocodyli.
